A KEGG organism pathway
Organism: Pseudomonas viridiflava (Prokaryotes > Bacteria > other Gammaproteobacteria > Pseudomonas)
Derived from the reference map by orthology, which does not show that the pathway is active here.
Only part of this genome's gene assignments is listed here.

[Reactions]
  1-Hydroxymethylnaphthalene => 1-Naphthaldehyde. 1-Hydroxymethylnaphthalene + NAD+ <=> 1-Naphthaldehyde + NADH + H+ (R06917, EC 1.1.1.1). Catalysed by S-(hydroxymethyl)glutathione dehydrogenase / alcohol dehydrogenase: frmA (CFBP1590__4021).
  (2-Naphthyl)methanol => 2-Naphthaldehyde. (2-Naphthyl)methanol + NAD+ <=> 2-Naphthaldehyde + NADH + H+ (R06927, EC 1.1.1.1). Catalysed by S-(hydroxymethyl)glutathione dehydrogenase / alcohol dehydrogenase: frmA.

This pathway is Naphthalene degradation - Pseudomonas viridiflava.
KEGG pathway pvd00626
Class: Metabolism > Xenobiotics biodegradation and metabolism
